Phosphatidylethanolamine biosynthesis in Amycolatopsis saalfeldensis

Class: Phospholipid metabolism. Proteins placed by automatic annotation (unreviewed entries).

Sub-pathway: phosphatidylethanolamine from CDP-diacylglycerol
Step 2 of 2: phosphatidylserine decarboxylase (EC 4.1.1.65). Genes: psd (SAMN04489732_105186, A0A1H8WH48)
  a 1,2-diacyl-sn-glycero-3-phospho-L-serine + H(+) = a 1,2-diacyl-sn-glycero-3-phosphoethanolamine + CO2 [RHEA:20828]
